Organism: Vanrija humicola. Proteins placed by automatic annotation (unreviewed entries).

Other members. Genes: VHUM_01982 (A0A7D8V084)

Pathway: IMP biosynthesis via salvage pathway (purine metabolism) in Vanrija humicola.
